A KEGG organism pathway
Organism: Candidatus Vallotiella adelgis (Prokaryotes > Bacteria > Betaproteobacteria > Vallotiella)
Projected from a reference pathway through KEGG orthologs, so not all of it need apply to this organism.

Reaction sequence 1 (genes listed for only part of it)
1) L-Aspartate => 4-Phospho-L-aspartate. ATP + L-Aspartate <=> ADP + 4-Phospho-L-aspartate (R00480, EC 2.7.2.4). Catalysed by aspartate kinase: GJV44_00562.
2) 4-Phospho-L-aspartate => L-Aspartate 4-semialdehyde. L-Aspartate 4-semialdehyde + Orthophosphate + NADP+ <=> 4-Phospho-L-aspartate + NADPH + H+ (R02291, EC 1.2.1.11). Catalysed by aspartate-semialdehyde dehydrogenase: asd (GJV44_00627).
3) L-Aspartate 4-semialdehyde <=> L-Homoserine. L-Homoserine + NAD+ <=> L-Aspartate 4-semialdehyde + NADH + H+ (R01773, EC 1.1.1.3). Catalysed by homoserine dehydrogenase: hom (GJV44_00145). Alternatively: L-Homoserine + NADP+ <=> L-Aspartate 4-semialdehyde + NADPH + H+ (R01775, EC 1.1.1.3). Catalysed by homoserine dehydrogenase: hom.
4) L-Homoserine <=> O-Succinyl-L-homoserine. Reaction R01777. No gene is listed for this step.
5) O-Succinyl-L-homoserine => L-Cystathionine. Reaction R03260. No gene is listed for this step.
6) From the product of step 3: L-Homoserine => O-Phospho-L-homoserine. Reaction R01771. No gene is listed for this step.
7) O-Phospho-L-homoserine => L-Cystathionine. Reaction R13363. No gene is listed for this step.
8) L-Cystathionine => L-Homocysteine. Reaction R01286. No gene is listed for this step.
9) L-Homocysteine => L-Methionine. 5-Methyltetrahydropteroyltri-L-glutamate + L-Homocysteine <=> Tetrahydropteroyltri-L-glutamate + L-Methionine (R04405, EC 2.1.1.14). Catalysed by 5-methyltetrahydropteroyltriglutamate--homocysteine methyltransferase: metE (GJV44_00010).

Further reactions
- L-Methionine => S-Adenosyl-L-methionine. Orthophosphate + Diphosphate + S-Adenosyl-L-methionine <=> ATP + L-Methionine + H2O (R00177, EC 2.5.1.6). Catalysed by S-adenosylmethionine synthetase: metK (GJV44_00877).
- 4-Methylthio-2-oxobutanoic acid => L-Methionine. 4-Methylthio-2-oxobutanoic acid + L-Glutamate <=> L-Methionine + 2-Oxoglutarate (R07396, EC 2.6.1.57). Catalysed by aromatic-amino-acid transaminase: GJV44_p00010.
- 2-Oxobutanoate <=> (S)-2-Aminobutanoate. (S)-2-Aminobutanoate + 2-Oxoglutarate <=> 2-Oxobutanoate + L-Glutamate (R10991, EC 2.6.1.42). Catalysed by branched-chain amino acid aminotransferase: ilvE (GJV44_00756).
- 3-Phosphonooxypyruvate <=> 3-Phospho-D-glycerate. 3-Phospho-D-glycerate + NAD+ <=> 3-Phosphonooxypyruvate + NADH + H+ (R01513, EC 1.1.1.95). Catalysed by D-3-phosphoglycerate dehydrogenase / 2-oxoglutarate reductase: ghrB (GJV44_00911).
- (2R)-3-Sulfolactate <=> 3-Sulfopyruvate. (2R)-3-Sulfolactate + NAD+ <=> 3-Sulfopyruvate + NADH + H+ (R07136, EC 1.1.1.37). Catalysed by malate dehydrogenase: mdh (GJV44_00638).

This pathway is Cysteine and methionine metabolism - Candidatus Vallotiella adelgis.
KEGG pathway vcv00270
Class: Metabolism > Amino acid metabolism
